Galactose metabolism in Rhodococcus wratislaviensis NBRC 100605

Class: Carbohydrate metabolism. Proteins placed by automatic annotation (unreviewed entries).

Member: UDP-glucose--hexose-1-phosphate uridylyltransferase (EC 2.7.7.12). Genes: galT (RW1_095_00720, X0Q2N0)
  alpha-D-galactose 1-phosphate + UDP-alpha-D-glucose = alpha-D-glucose 1-phosphate + UDP-alpha-D-galactose [RHEA:13989]
Member: UDP-glucose 4-epimerase (EC 5.1.3.2). Genes: galE (RW1_026_00440, X0R4A6)
  UDP-alpha-D-glucose = UDP-alpha-D-galactose [RHEA:22168]
